Organism: Flavobacterium johnsoniae UW101 ATCC 17061, genome GCF_000016645.1 (Bacteroidota); 5 of 8 orthologous groups of one pathway present.

- PlsC, 1-acyl-sn-glycerol-3-phosphate acyltransferase (COG0204; EC 2.3.1.51): FJOH_RS05055 (WP_012023055.1, 248 aa), FJOH_RS05160 (WP_012023075.1, 251 aa), FJOH_RS05615 (WP_012023163.1, 1226 aa), FJOH_RS06645 (WP_012023360.1, 378 aa), FJOH_RS12445 (WP_012024460.1, 269 aa), FJOH_RS14540 (WP_012024863.1, 183 aa)
- CdsA, CDP-diglyceride synthetase (COG0575; EC 2.7.7.41): FJOH_RS13475 (WP_012024664.1, 296 aa)
- Cls, Phosphatidylserine/phosphatidylglycerophosphate/cardiolipin synthase (COG1502; EC 2.7.8.8): FJOH_RS15450 (WP_008463871.1, 531 aa), FJOH_RS15705 (WP_012025065.1, 352 aa), FJOH_RS18635 (WP_012025583.1, 257 aa)
- Psd, Phosphatidylserine decarboxylase (COG0688; EC 4.1.1.65): FJOH_RS13470 (WP_012024663.1, 217 aa), FJOH_RS21235 (WP_012026082.1, 456 aa)
- PgpB, Membrane-associated phospholipid phosphatase (COG0671; EC 3.1.3.27): FJOH_RS08460 (WP_012023707.1, 253 aa), FJOH_RS09205 (WP_012023851.1, 187 aa), FJOH_RS10245 (WP_012024041.1, 253 aa), FJOH_RS23100 (WP_012026436.1, 251 aa)
Not found in this genome: PlsB (COG2937), PgsA (COG0558), PgpA (COG1267)

Pathway or system: Phospholipid biosynthesis.
